Glycosaminoglycan biosynthesis - keratan sulfate - Gymnodraco acuticeps
KEGG pathway gacu00533
Organism: Gymnodraco acuticeps (Eukaryotes > Animals > Fishes > other Teleostei)
Derived from the reference map by orthology, which does not show that the pathway is active here.
Class: Metabolism > Glycan biosynthesis and metabolism

[Genes]
fut8b (117548792): LOW QUALITY PROTEIN: alpha-(1,6)-fucosyltransferase [K00717; EC 2.4.1.68]
117544055: beta-galactoside alpha-2,3-sialyltransferase (sialyltransferase 4A) [K00780; EC 2.4.3.2, 2.4.3.4]
st3gal3b (117532750): N-acetyllactosaminide alpha-2,3-sialyltransferase (sialyltransferase 6) [K00781; EC 2.4.3.6]
st3gal3a (117560529): N-acetyllactosaminide alpha-2,3-sialyltransferase (sialyltransferase 6) [K00781; EC 2.4.3.6]
chst1 (117549244): keratan sulfate 6-sulfotransferase 1 [K01022; EC 2.8.2.21]
si:ch73-62b13.1 (117550781): keratan sulfate 6-sulfotransferase 1 [K01022; EC 2.8.2.21]
st3gal2 (117559331): beta-galactoside alpha-2,3-sialyltransferase (sialyltransferase 4B) [K03368; EC 2.4.3.2, 2.4.3.4]
chst2b (117555696): carbohydrate 6-sulfotransferase 2 [K04745; EC 2.8.2.-]
117543588: beta-1,4-galactosyltransferase 1-like [K07966; EC 2.4.1.22, 2.4.1.90, 2.4.1.38, 2.4.1.-]
117558717: beta-1,4-galactosyltransferase 1-like [K07966; EC 2.4.1.22, 2.4.1.90, 2.4.1.38, 2.4.1.-]
b4galt2 (117557885): beta-1,4-galactosyltransferase 2 isoform X1 [K07967; EC 2.4.1.22, 2.4.1.90, 2.4.1.38, 2.4.1.-]
si:dkey-199f5.8 (117536343): beta-1,4-galactosyltransferase 3 [K07968; EC 2.4.1.90, 2.4.1.38, 2.4.1.-]
b4galt3 (117545986): beta-1,4-galactosyltransferase 3 [K07968; EC 2.4.1.90, 2.4.1.38, 2.4.1.-]
b4galt4 (117536977): beta-1,4-galactosyltransferase 4 [K07969; EC 2.4.1.90, 2.4.1.275, 2.4.1.-]
b3gnt7l (117541799): beta-1,3-N-acetylglucosaminyltransferase 7 [K09664; EC 2.4.1.-]
b3gnt7 (117544283): beta-1,3-N-acetylglucosaminyltransferase 7 [K09664; EC 2.4.1.-]
chst6 (117553256): carbohydrate 6-sulfotransferase 6 [K09671; EC 2.8.2.-]
